Pathway: Fatty acid degradation - Poseidonibacter lekithochrous
KEGG pathway alk00071
Organism: Poseidonibacter lekithochrous (Prokaryotes > Bacteria > Campylobacterota > Poseidonibacter)
Derived from the reference map by orthology, which does not show that the pathway is active here.
Class: Metabolism > Lipid metabolism

beta-Oxidation (module M00087, complete in this genome):
Step 1: Palmitoyl-CoA => trans-Hexadec-2-enoyl-CoA. Palmitoyl-CoA + FAD <=> trans-Hexadec-2-enoyl-CoA + FADH2 (R01279, EC 1.3.99.-). Catalysed by acyl-CoA dehydrogenase: fadE (ALEK_1462).
Step 2: trans-Hexadec-2-enoyl-CoA <=> (S)-3-Hydroxyhexadecanoyl-CoA. (S)-3-Hydroxyhexadecanoyl-CoA <=> trans-Hexadec-2-enoyl-CoA + H2O (R04738, EC 4.2.1.17). Catalysed by 3-hydroxyacyl-CoA dehydrogenase / enoyl-CoA hydratase / 3-hydroxybutyryl-CoA epimerase: fadJ (ALEK_1463).
Step 3: (S)-3-Hydroxyhexadecanoyl-CoA <=> 3-Oxopalmitoyl-CoA. (S)-3-Hydroxyhexadecanoyl-CoA + NAD+ <=> 3-Oxopalmitoyl-CoA + NADH + H+ (R04737, EC 1.1.1.35). Catalysed by 3-hydroxyacyl-CoA dehydrogenase / enoyl-CoA hydratase / 3-hydroxybutyryl-CoA epimerase: fadJ.
Step 4: 3-Oxopalmitoyl-CoA <=> Tetradecanoyl-CoA + Acetyl-CoA. Tetradecanoyl-CoA + Acetyl-CoA <=> CoA + 3-Oxopalmitoyl-CoA (R03991, EC 2.3.1.16). Catalysed by acetyl-CoA acyltransferase: fadI (ALEK_1464).
Step 5: Tetradecanoyl-CoA => trans-Tetradec-2-enoyl-CoA. Tetradecanoyl-CoA + FAD <=> trans-Tetradec-2-enoyl-CoA + FADH2 (R03990, EC 1.3.99.-). Catalysed by acyl-CoA dehydrogenase: fadE.
Step 6: trans-Tetradec-2-enoyl-CoA <=> (S)-3-Hydroxytetradecanoyl-CoA. (S)-3-Hydroxytetradecanoyl-CoA <=> trans-Tetradec-2-enoyl-CoA + H2O (R04740, EC 4.2.1.17). Catalysed by 3-hydroxyacyl-CoA dehydrogenase / enoyl-CoA hydratase / 3-hydroxybutyryl-CoA epimerase: fadJ.
Step 7: (S)-3-Hydroxytetradecanoyl-CoA <=> 3-Oxotetradecanoyl-CoA. (S)-3-Hydroxytetradecanoyl-CoA + NAD+ <=> 3-Oxotetradecanoyl-CoA + NADH (R04739, EC 1.1.1.35). Catalysed by 3-hydroxyacyl-CoA dehydrogenase / enoyl-CoA hydratase / 3-hydroxybutyryl-CoA epimerase: fadJ.
Step 8: 3-Oxotetradecanoyl-CoA <=> Lauroyl-CoA + Acetyl-CoA. Lauroyl-CoA + Acetyl-CoA <=> CoA + 3-Oxotetradecanoyl-CoA (R03858, EC 2.3.1.16). Catalysed by acetyl-CoA acyltransferase: fadI.
Step 9: Lauroyl-CoA => 2-trans-Dodecenoyl-CoA. Lauroyl-CoA + FAD <=> 2-trans-Dodecenoyl-CoA + FADH2 (R03857, EC 1.3.99.-). Catalysed by acyl-CoA dehydrogenase: fadE.
Step 10: 2-trans-Dodecenoyl-CoA <=> (S)-3-Hydroxydodecanoyl-CoA. (S)-3-Hydroxydodecanoyl-CoA <=> 2-trans-Dodecenoyl-CoA + H2O (R04170, EC 4.2.1.17). Catalysed by 3-hydroxyacyl-CoA dehydrogenase / enoyl-CoA hydratase / 3-hydroxybutyryl-CoA epimerase: fadJ.
Step 11: (S)-3-Hydroxydodecanoyl-CoA <=> 3-Oxododecanoyl-CoA. (S)-3-Hydroxydodecanoyl-CoA + NAD+ <=> 3-Oxododecanoyl-CoA + NADH + H+ (R04741, EC 1.1.1.35). Catalysed by 3-hydroxyacyl-CoA dehydrogenase / enoyl-CoA hydratase / 3-hydroxybutyryl-CoA epimerase: fadJ.
Step 12: 3-Oxododecanoyl-CoA <=> Decanoyl-CoA + Acetyl-CoA. Decanoyl-CoA + Acetyl-CoA <=> CoA + 3-Oxododecanoyl-CoA (R04742, EC 2.3.1.16). Catalysed by acetyl-CoA acyltransferase: fadI.
Step 13: Decanoyl-CoA => trans-Dec-2-enoyl-CoA. Decanoyl-CoA + FAD <=> trans-Dec-2-enoyl-CoA + FADH2 (R04754, EC 1.3.99.-). Catalysed by acyl-CoA dehydrogenase: fadE.
Step 14: trans-Dec-2-enoyl-CoA <=> (S)-Hydroxydecanoyl-CoA. (S)-Hydroxydecanoyl-CoA <=> trans-Dec-2-enoyl-CoA + H2O (R04744, EC 4.2.1.17). Catalysed by 3-hydroxyacyl-CoA dehydrogenase / enoyl-CoA hydratase / 3-hydroxybutyryl-CoA epimerase: fadJ.
Step 15: (S)-Hydroxydecanoyl-CoA <=> 3-Oxodecanoyl-CoA. Reaction R04743. No gene is listed for this step.
Step 16: 3-Oxodecanoyl-CoA <=> Octanoyl-CoA + Acetyl-CoA. Octanoyl-CoA + Acetyl-CoA <=> CoA + 3-Oxodecanoyl-CoA (R03778, EC 2.3.1.16). Catalysed by acetyl-CoA acyltransferase: fadI.
Step 17: Octanoyl-CoA => trans-Oct-2-enoyl-CoA. Octanoyl-CoA + FAD <=> trans-Oct-2-enoyl-CoA + FADH2 (R03777, EC 1.3.99.-). Catalysed by acyl-CoA dehydrogenase: fadE.
Step 18: trans-Oct-2-enoyl-CoA <=> (S)-3-Hydroxyoctanoyl-CoA. (S)-3-Hydroxyoctanoyl-CoA <=> trans-Oct-2-enoyl-CoA + H2O (R04746, EC 4.2.1.17). Catalysed by 3-hydroxyacyl-CoA dehydrogenase / enoyl-CoA hydratase / 3-hydroxybutyryl-CoA epimerase: fadJ.
Step 19: (S)-3-Hydroxyoctanoyl-CoA <=> 3-Oxooctanoyl-CoA. (S)-3-Hydroxyoctanoyl-CoA + NAD+ <=> 3-Oxooctanoyl-CoA + NADH + H+ (R04745, EC 1.1.1.35). Catalysed by 3-hydroxyacyl-CoA dehydrogenase / enoyl-CoA hydratase / 3-hydroxybutyryl-CoA epimerase: fadJ.
Step 20: 3-Oxooctanoyl-CoA <=> Hexanoyl-CoA + Acetyl-CoA. Hexanoyl-CoA + Acetyl-CoA <=> CoA + 3-Oxooctanoyl-CoA (R04747, EC 2.3.1.16). Catalysed by acetyl-CoA acyltransferase: fadI.
Step 21: Hexanoyl-CoA => trans-Hex-2-enoyl-CoA. Hexanoyl-CoA + FAD <=> trans-Hex-2-enoyl-CoA + FADH2 (R04751, EC 1.3.8.1, 1.3.99.-). Catalysed by butyryl-CoA dehydrogenase: ALEK_0063; acyl-CoA dehydrogenase: fadE.
Step 22: trans-Hex-2-enoyl-CoA <=> (S)-Hydroxyhexanoyl-CoA. (S)-Hydroxyhexanoyl-CoA <=> trans-Hex-2-enoyl-CoA + H2O (R04749, EC 4.2.1.17). Catalysed by 3-hydroxyacyl-CoA dehydrogenase / enoyl-CoA hydratase / 3-hydroxybutyryl-CoA epimerase: fadJ.
Step 23: (S)-Hydroxyhexanoyl-CoA <=> 3-Oxohexanoyl-CoA. (S)-Hydroxyhexanoyl-CoA + NAD+ <=> 3-Oxohexanoyl-CoA + NADH + H+ (R04748, EC 1.1.1.35). Catalysed by 3-hydroxyacyl-CoA dehydrogenase / enoyl-CoA hydratase / 3-hydroxybutyryl-CoA epimerase: fadJ.
Step 24: 3-Oxohexanoyl-CoA <=> Butanoyl-CoA + Acetyl-CoA. Acetyl-CoA + Butanoyl-CoA <=> CoA + 3-Oxohexanoyl-CoA (R01177, EC 2.3.1.16, 2.3.1.9). Catalysed by acetyl-CoA C-acetyltransferase: ALEK_0073, fadI.
Step 25: Butanoyl-CoA => Crotonoyl-CoA. Butanoyl-CoA + FAD <=> FADH2 + Crotonoyl-CoA (R01175, EC 1.3.8.1, 1.3.99.-). Catalysed by butyryl-CoA dehydrogenase: ALEK_0063; acyl-CoA dehydrogenase: fadE.
Step 26: Crotonoyl-CoA <=> (S)-3-Hydroxybutanoyl-CoA. (S)-3-Hydroxybutanoyl-CoA <=> Crotonoyl-CoA + H2O (R03026, EC 4.2.1.17). Catalysed by 3-hydroxyacyl-CoA dehydrogenase / enoyl-CoA hydratase / 3-hydroxybutyryl-CoA epimerase: fadJ.
Step 27: (S)-3-Hydroxybutanoyl-CoA <=> Acetoacetyl-CoA. (S)-3-Hydroxybutanoyl-CoA + NAD+ <=> Acetoacetyl-CoA + NADH + H+ (R01975, EC 1.1.1.35). Catalysed by 3-hydroxyacyl-CoA dehydrogenase / enoyl-CoA hydratase / 3-hydroxybutyryl-CoA epimerase: fadJ.
Step 28: Acetoacetyl-CoA <=> Acetyl-CoA. 2 Acetyl-CoA <=> CoA + Acetoacetyl-CoA (R00238, EC 2.3.1.16, 2.3.1.9). Catalysed by acetyl-CoA C-acetyltransferase: ALEK_0073, fadI.

Further reactions:
- Hexadecanoic acid <=> Palmitoyl-CoA. ATP + Hexadecanoic acid + CoA <=> AMP + Palmitoyl-CoA + Diphosphate (R01280, EC 6.2.1.3). Catalysed by long-chain-fatty-acid---CoA ligase: fadD (ALEK_1465).
- (S)-3-Hydroxybutanoyl-CoA <=> (R)-3-Hydroxybutanoyl-CoA (R03276, EC 5.1.2.3). Catalysed by 3-hydroxyacyl-CoA dehydrogenase / enoyl-CoA hydratase / 3-hydroxybutyryl-CoA epimerase: fadJ.
- Acyl-carrier protein + Long-chain fatty acid <=> Long-chain acyl-[acyl-carrier protein]. ATP + Long-chain fatty acid + Acyl-carrier protein <=> AMP + Diphosphate + Long-chain acyl-[acyl-carrier protein] (R01406, EC 6.2.1.20). Catalysed by acyl-[acyl-carrier-protein]-phospholipid O-acyltransferase / long-chain-fatty-acid--[acyl-carrier-protein] ligase: aas (ALEK_3181).

Modules complete in this genome:
- beta-Oxidation, acyl-CoA synthesis (M00086)
- beta-Oxidation (M00087)
